Pathway: Histidine metabolism - Streptomyces lincolnensis
KEGG pathway sls00340
Organism: Streptomyces lincolnensis (Prokaryotes > Bacteria > Actinomycetota > Streptomyces)
Derived from the reference map by orthology, which does not show that the pathway is active here.
Class: Metabolism > Amino acid metabolism

Histidine biosynthesis, PRPP => histidine (module M00026, complete in this genome)
1. 5-Phospho-alpha-D-ribose 1-diphosphate <=> 1-(5-Phospho-D-ribosyl)-ATP. 1-(5-Phospho-D-ribosyl)-ATP + Diphosphate <=> ATP + 5-Phospho-alpha-D-ribose 1-diphosphate (R01071, EC 2.4.2.17). Catalysed by ATP phosphoribosyltransferase: SLINC_1628.
2. 1-(5-Phospho-D-ribosyl)-ATP => Phosphoribosyl-AMP. 1-(5-Phospho-D-ribosyl)-ATP + H2O <=> Phosphoribosyl-AMP + Diphosphate (R04035, EC 3.6.1.31). Catalysed by phosphoribosyl-ATP pyrophosphohydrolase: SLINC_1629.
3. Phosphoribosyl-AMP => 5-(5-Phospho-D-ribosylaminoformimino)-1-(5-phosphoribosyl)-imidazole-4-carboxamide. Phosphoribosyl-AMP + H2O <=> 5-(5-Phospho-D-ribosylaminoformimino)-1-(5-phosphoribosyl)-imidazole-4-carboxamide (R04037, EC 3.5.4.19). Catalysed by phosphoribosyl-AMP cyclohydrolase: SLINC_2373.
4. 5-(5-Phospho-D-ribosylaminoformimino)-1-(5-phosphoribosyl)-imidazole-4-carboxamide <=> N-(5'-Phospho-D-1'-ribulosylformimino)-5-amino-1-(5''-phospho-D-ribosyl)-4-imidazolecarboxamide (R04640, EC 5.3.1.16). Catalysed by phosphoribosyl isomerase A: SLINC_2378.
5. N-(5'-Phospho-D-1'-ribulosylformimino)-5-amino-1-(5''-phospho-D-ribosyl)-4-imidazolecarboxamide => D-erythro-1-(Imidazol-4-yl)glycerol 3-phosphate. N-(5'-Phospho-D-1'-ribulosylformimino)-5-amino-1-(5''-phospho-D-ribosyl)-4-imidazolecarboxamide + L-Glutamine <=> D-erythro-1-(Imidazol-4-yl)glycerol 3-phosphate + 1-(5'-Phosphoribosyl)-5-amino-4-imidazolecarboxamide + L-Glutamate (R04558, EC 4.3.2.10). Catalysed by imidazole glycerol-phosphate synthase subunit HisF: SLINC_2376; imidazole glycerol-phosphate synthase subunit HisH: SLINC_2379.
6. D-erythro-1-(Imidazol-4-yl)glycerol 3-phosphate => 3-(Imidazol-4-yl)-2-oxopropyl phosphate. D-erythro-1-(Imidazol-4-yl)glycerol 3-phosphate <=> 3-(Imidazol-4-yl)-2-oxopropyl phosphate + H2O (R03457, EC 4.2.1.19). Catalysed by imidazoleglycerol-phosphate dehydratase: SLINC_2380.
7. 3-(Imidazol-4-yl)-2-oxopropyl phosphate <=> L-Histidinol phosphate. L-Histidinol phosphate + 2-Oxoglutarate <=> 3-(Imidazol-4-yl)-2-oxopropyl phosphate + L-Glutamate (R03243, EC 2.6.1.9). Catalysed by histidinol-phosphate aminotransferase: SLINC_2124, SLINC_2382, SLINC_4217.
8. L-Histidinol phosphate => L-Histidinol. L-Histidinol phosphate + H2O <=> L-Histidinol + Orthophosphate (R03013, EC 3.1.3.15). Catalysed by histidinol-phosphatase (PHP family): SLINC_8322; histidinol-phosphatase: SLINC_5597.
9. L-Histidinol => L-Histidinal. L-Histidinol + NAD+ <=> L-Histidinal + NADH + H+ (R03012, EC 1.1.1.23). Catalysed by histidinol dehydrogenase: SLINC_2383.
10. L-Histidinal => L-Histidine. L-Histidinal + H2O + NAD+ <=> L-Histidine + NADH + H+ (R01163, EC 1.1.1.23). Catalysed by histidinol dehydrogenase: SLINC_2383.

Ergothioneine biosynthesis, bacteria, histidine => ergothioneine (module M01062, partly present)
1. L-Glutamate + L-Cysteine => gamma-L-Glutamyl-L-cysteine. ATP + L-Glutamate + L-Cysteine <=> ADP + Orthophosphate + gamma-L-Glutamyl-L-cysteine (R00894, EC 6.3.2.2). Catalysed by glutamate---cysteine ligase: SLINC_7407.
2. New starting compound: L-Histidine => Hercynine. L-Histidine + 3 S-Adenosyl-L-methionine + H+ <=> Hercynine + 3 S-Adenosyl-L-homocysteine (R01169, EC 2.1.1.44). Catalysed by L-histidine Nalpha-methyltransferase: SLINC_7405.
3. gamma-L-Glutamyl-L-cysteine + Hercynine => gamma-L-Glutamyl-S-(hercyn-2-yl)-L-cysteine S-oxide. Hercynine + gamma-L-Glutamyl-L-cysteine + Oxygen <=> gamma-L-Glutamyl-S-(hercyn-2-yl)-L-cysteine S-oxide + H2O (R11013, EC 1.14.99.50). Catalysed by gamma-glutamyl hercynylcysteine S-oxide synthase: SLINC_7408.
4. gamma-L-Glutamyl-S-(hercyn-2-yl)-L-cysteine S-oxide => S-(Hercyn-2-yl)-L-cysteine S-oxide. gamma-L-Glutamyl-S-(hercyn-2-yl)-L-cysteine S-oxide + H2O <=> S-(Hercyn-2-yl)-L-cysteine S-oxide + L-Glutamate (R11021, EC 3.5.1.118). Catalysed by gamma-glutamyl hercynylcysteine S-oxide hydrolase: SLINC_7406.
5. S-(Hercyn-2-yl)-L-cysteine S-oxide => Ergothioneine. Reaction R11023. No gene is listed for this step.

Histidine degradation, histidine => N-formiminoglutamate => glutamate (module M00045, partly present)
1. L-Histidine => Urocanate. L-Histidine <=> Urocanate + Ammonia (R01168, EC 4.3.1.3). Catalysed by histidine ammonia-lyase: SLINC_3497, SLINC_5314, SLINC_8495.
2. Urocanate => 4-Imidazolone-5-propanoate. 4-Imidazolone-5-propanoate <=> Urocanate + H2O (R02914, EC 4.2.1.49). Catalysed by urocanate hydratase: SLINC_3489.
3. 4-Imidazolone-5-propanoate => N-Formimino-L-glutamate. 4-Imidazolone-5-propanoate + H2O <=> N-Formimino-L-glutamate (R02288, EC 3.5.2.7). Catalysed by imidazolonepropionase: SLINC_3486.
4. N-Formimino-L-glutamate => N-Formyl-L-glutamate. Reaction R02286. No gene is listed for this step.
5. N-Formyl-L-glutamate => L-Glutamate. Reaction R00525. No gene is listed for this step.

Further reactions
Imidazole-4-acetaldehyde => Imidazole-4-acetate. Imidazole-4-acetaldehyde + NAD+ + H2O <=> Imidazole-4-acetate + NADH + H+ (R04065, EC 1.2.1.3). Catalysed by aldehyde dehydrogenase (NAD+): SLINC_0085, SLINC_0529, SLINC_0879, SLINC_1944, SLINC_2658, SLINC_4743, SLINC_5296.

Modules complete in this genome
Histidine biosynthesis, PRPP => histidine (M00026)
